A KEGG organism pathway
Organism: Melampsora larici-populina (Eukaryotes > Fungi > Basidiomycetes > Pucciniomycetes)
Derived from the reference map by orthology, which does not show that the pathway is active here.

[Reaction sequence 1]
1. 2-Oxoglutarate + Acetyl-CoA => (R)-2-Hydroxybutane-1,2,4-tricarboxylate. Acetyl-CoA + H2O + 2-Oxoglutarate <=> (R)-2-Hydroxybutane-1,2,4-tricarboxylate + CoA (R00271, EC 2.3.3.14). Catalysed by homocitrate synthase: MELLADRAFT_50387.
2. (R)-2-Hydroxybutane-1,2,4-tricarboxylate <=> (Z)-But-1-ene-1,2,4-tricarboxylate. (R)-2-Hydroxybutane-1,2,4-tricarboxylate <=> (Z)-But-1-ene-1,2,4-tricarboxylate + H2O (R03444, EC 4.2.1.-). Catalysed by homoaconitase: MELLADRAFT_35544.
3. (Z)-But-1-ene-1,2,4-tricarboxylate <=> Homoisocitrate. Homoisocitrate <=> (Z)-But-1-ene-1,2,4-tricarboxylate + H2O (R04371, EC 4.2.1.36). Catalysed by homoaconitate hydratase: MELLADRAFT_105205.
4. Homoisocitrate <=> 2-Oxoadipate. Homoisocitrate + NAD+ <=> 2-Oxoadipate + CO2 + NADH + H+ (R01934, EC 1.1.1.87). Catalysed by homoisocitrate dehydrogenase: MELLADRAFT_35949.

[Reaction sequence 2 (genes listed for only part of it)]
1. 2-Oxoglutarate + Acetyl-CoA => (R)-2-Hydroxybutane-1,2,4-tricarboxylate. Reaction R00271 (MELLADRAFT_50387), as in step 1 of reaction sequence 1.
2. (R)-2-Hydroxybutane-1,2,4-tricarboxylate <=> (Z)-But-1-ene-1,2,4-tricarboxylate. Reaction R03444 (MELLADRAFT_35544), as in step 2 of reaction sequence 1.
3. (Z)-But-1-ene-1,2,4-tricarboxylate <=> Homoisocitrate. Reaction R04371 (MELLADRAFT_105205), as in step 3 of reaction sequence 1.
4. Homoisocitrate <=> 2-Oxoadipate. Reaction R01934 (MELLADRAFT_35949), as in step 4 of reaction sequence 1.
5. 2-Oxoadipate <=> L-2-Aminoadipate. Reaction R01939. No gene is listed for this step.
6. L-2-Aminoadipate => L-2-Aminoadipate adenylate. L-2-Aminoadipate + ATP <=> L-2-Aminoadipate adenylate + Diphosphate (R03098, EC 1.2.1.95). Catalysed by L-2-aminoadipate reductase: MELLADRAFT_54227.
7. L-2-Aminoadipate adenylate => alpha-Aminoadipoyl-S-acyl enzyme. L-2-Aminoadipate adenylate + Holo-Lys2 <=> alpha-Aminoadipoyl-S-acyl enzyme + AMP (R04863, EC 1.2.1.95). Catalysed by L-2-aminoadipate reductase: MELLADRAFT_54227.
8. alpha-Aminoadipoyl-S-acyl enzyme => L-2-Aminoadipate 6-semialdehyde. alpha-Aminoadipoyl-S-acyl enzyme + NADPH + H+ <=> L-2-Aminoadipate 6-semialdehyde + Holo-Lys2 + NADP+ (R04390, EC 1.2.1.95). Catalysed by L-2-aminoadipate reductase: MELLADRAFT_54227.
9. L-2-Aminoadipate 6-semialdehyde <=> N6-(L-1,3-Dicarboxypropyl)-L-lysine. N6-(L-1,3-Dicarboxypropyl)-L-lysine + NADP+ + H2O <=> L-Glutamate + L-2-Aminoadipate 6-semialdehyde + NADPH + H+ (R02315, EC 1.5.1.10). Catalysed by spermidine synthase / saccharopine dehydrogenase (NADP+, L-glutamate-forming): MELLADRAFT_73077, MELLADRAFT_91581.
10. N6-(L-1,3-Dicarboxypropyl)-L-lysine <=> L-Lysine. N6-(L-1,3-Dicarboxypropyl)-L-lysine + NAD+ + H2O <=> L-Lysine + 2-Oxoglutarate + NADH + H+ (R00715, EC 1.5.1.7). Catalysed by saccharopine dehydrogenase (NAD+, L-lysine forming): MELLADRAFT_117783.

[Further reactions]
  L-Aspartate => 4-Phospho-L-aspartate. ATP + L-Aspartate <=> ADP + 4-Phospho-L-aspartate (R00480, EC 2.7.2.4). Catalysed by aspartate kinase: MELLADRAFT_46905.
  4-Phospho-L-aspartate => L-Aspartate 4-semialdehyde. L-Aspartate 4-semialdehyde + Orthophosphate + NADP+ <=> 4-Phospho-L-aspartate + NADPH + H+ (R02291, EC 1.2.1.11). Catalysed by aspartate-semialdehyde dehydrogenase: MELLADRAFT_50909.
  L-Homoserine <=> L-Aspartate 4-semialdehyde. L-Homoserine + NAD+ <=> L-Aspartate 4-semialdehyde + NADH + H+ (R01773, EC 1.1.1.3). Catalysed by homoserine dehydrogenase: MELLADRAFT_41627.
  L-Homoserine <=> L-Aspartate 4-semialdehyde. L-Homoserine + NADP+ <=> L-Aspartate 4-semialdehyde + NADPH + H+ (R01775, EC 1.1.1.3). Catalysed by homoserine dehydrogenase: MELLADRAFT_41627.

This pathway is Lysine biosynthesis - Melampsora larici-populina.
KEGG pathway mlr00300
Class: Metabolism > Amino acid metabolism

[Modules complete in this genome]
  Lysine biosynthesis, 2-oxoglutarate => 2-oxoadipate (M00433)
